# Cell cycle organisation > organelle division > plastid division > peptidoglycan system > UDP-N-acetylmuramic acid formation

Organism: Dioscorea dumetorum
Source: MapMan bin assignment (PLAZA 5.0)

Cell cycle organisation > organelle division > plastid division > peptidoglycan system > UDP-N-acetylmuramic acid formation > enzyme MurA (1):
DDU314G0484

Cell cycle organisation > organelle division > plastid division > peptidoglycan system > UDP-N-acetylmuramic acid formation > enzyme MurB (1):
DDU613G0298

Identifier: 13.6.1.8.1
Parent bin: Cell cycle organisation > organelle division > plastid division > peptidoglycan system
Child terms with annotated genes: Cell cycle organisation > organelle division > plastid division > peptidoglycan system > UDP-N-acetylmuramic acid formation > enzyme MurA (1); Cell cycle organisation > organelle division > plastid division > peptidoglycan system > UDP-N-acetylmuramic acid formation > enzyme MurB (1)
